Glycine biosynthesis in Amphibacillus xylanus NBRC 15112

Class: Amino-acid biosynthesis. Proteins placed by automatic annotation (unreviewed entries).

Sub-pathway: glycine from L-serine
Step 1 of 1: glycine hydroxymethyltransferase (EC 2.1.2.1). Genes: glyA (AXY_20510, K0J7Y6)
  (6R)-5,10-methylene-5,6,7,8-tetrahydrofolate + glycine + H2O = (6S)-5,6,7,8-tetrahydrofolate + L-serine [RHEA:15481]
